Pyridoxine 5'-phosphate biosynthesis in Cimex lectularius

Class: Cofactor biosynthesis. Proteins placed by automatic annotation (unreviewed entries).

Sub-pathway: pyridoxine 5'-phosphate from D-erythrose 4-phosphate
Step 3 of 5: phosphoserine transaminase (EC 2.6.1.52). Genes: 106664323 (A0A8I6TD36)
  4-(phosphooxy)-L-threonine + 2-oxoglutarate = (R)-3-hydroxy-2-oxo-4-phosphooxybutanoate + L-glutamate [RHEA:16573]
  O-phospho-L-serine + 2-oxoglutarate = 3-phosphooxypyruvate + L-glutamate [RHEA:14329]
